NAD(+) biosynthesis in Zygosaccharomyces mellis

Class: Cofactor biosynthesis. Proteins placed by automatic annotation (unreviewed entries).

Sub-pathway: NAD(+) from nicotinamide D-ribonucleotide
Step 1 of 1: nicotinamide-nucleotide adenylyltransferase (EC 2.7.7.1). Genes: ZYGM_003290 (A0A4C2E7C5)
  beta-nicotinamide D-ribonucleotide + ATP + H(+) = diphosphate + NAD(+) [RHEA:21360]

Sub-pathway: nicotinate D-ribonucleotide from nicotinate
Step 1 of 1: nicotinate phosphoribosyltransferase (EC 6.3.4.21). Genes: NPT1 (ZYGM_003164, A0A4C2EEE1)
  5-phospho-alpha-D-ribose 1-diphosphate + nicotinate + ATP + H2O = nicotinate beta-D-ribonucleotide + ADP + phosphate + diphosphate [RHEA:36163]

Sub-pathway: quinolinate from L-kynurenine
Step 1 of 3: kynurenine 3-monooxygenase (EC 1.14.13.9). Genes: BNA4 (ZYGM_002461, A0A4C2E9M7)
  L-kynurenine + NADPH + O2 + H(+) = 3-hydroxy-L-kynurenine + NADP(+) + H2O [RHEA:20545]
Step 2 of 3: kynureninase (EC 3.7.1.3). Genes: BNA5 (ZYGM_002830, A0A4C2E9A4)
  L-kynurenine + H2O = anthranilate + L-alanine + H(+) [RHEA:16813]
  3-hydroxy-L-kynurenine + H2O = 3-hydroxyanthranilate + L-alanine + H(+) [RHEA:25143]
Step 3 of 3: 3-hydroxyanthranilate 3,4-dioxygenase (EC 1.13.11.6). Genes: BNA1 (ZYGM_004616, A0A4C2E3V4)
  3-hydroxyanthranilate + O2 = (2Z,4Z)-2-amino-3-carboxymuconate 6-semialdehyde [RHEA:17953]

Sub-pathway: nicotinate D-ribonucleotide from quinolinate
Step 1 of 1: nicotinate-nucleotide diphosphorylase (carboxylating) (EC 2.4.2.19). Genes: BNA6 (ZYGM_002884, A0A4C2EBL2)
  nicotinate beta-D-ribonucleotide + CO2 + diphosphate = quinolinate + 5-phospho-alpha-D-ribose 1-diphosphate + 2 H(+) [RHEA:12733]

Sub-pathway: deamido-NAD(+) from nicotinate D-ribonucleotide
Step 1 of 1: nicotinate-nucleotide adenylyltransferase (EC 2.7.7.18); nicotinamide-nucleotide adenylyltransferase (EC 2.7.7.1). Genes: NMA1 (ZYGM_000191, A0A4C2EEB8)
  nicotinate beta-D-ribonucleotide + ATP + H(+) = deamido-NAD(+) + diphosphate [RHEA:22860]
  beta-nicotinamide D-ribonucleotide + ATP + H(+) = diphosphate + NAD(+) [RHEA:21360]

Sub-pathway: NAD(+) from deamido-NAD(+) (L-Gln route)
Step 1 of 1: NAD(+) synthase (glutamine-hydrolyzing) (EC 6.3.5.1). Genes: QNS1 (ZYGM_001252, A0A4C2E3B3)
  deamido-NAD(+) + L-glutamine + ATP + H2O = L-glutamate + AMP + diphosphate + NAD(+) + H(+) [RHEA:24384]
